Pyruvate metabolism - Pseudodesulfovibrio cashew
KEGG pathway psel00620
Organism: Pseudodesulfovibrio cashew (Prokaryotes > Bacteria > Thermodesulfobacteriota > Pseudodesulfovibrio)
The steps and any description are KEGG's general ones. This genome's genes are matched to them by orthology.
Class: Metabolism > Carbohydrate metabolism

[Pyruvate oxidation, pyruvate => acetyl-CoA (module M00307, complete in this genome)]
1) Pyruvate + Thiamin diphosphate => 2-(alpha-Hydroxyethyl)thiamine diphosphate. Reaction R00014. No gene is listed for this step.
2) 2-(alpha-Hydroxyethyl)thiamine diphosphate + Enzyme N6-(lipoyl)lysine => [Dihydrolipoyllysine-residue acetyltransferase] S-acetyldihydrolipoyllysine + Thiamin diphosphate. Reaction R03270. No gene is listed for this step.
3) [Dihydrolipoyllysine-residue acetyltransferase] S-acetyldihydrolipoyllysine <=> Acetyl-CoA + Enzyme N6-(dihydrolipoyl)lysine. Acetyl-CoA + Enzyme N6-(dihydrolipoyl)lysine <=> CoA + [Dihydrolipoyllysine-residue acetyltransferase] S-acetyldihydrolipoyllysine (R02569, EC 2.3.1.12). Catalysed by pyruvate dehydrogenase E2 component (dihydrolipoyllysine-residue acetyltransferase): GM415_17385.
- Alternative to steps 1-3: Pyruvate => Acetyl-CoA. Pyruvate + CoA + NAD+ <=> Acetyl-CoA + CO2 + NADH + H+ (R00209, EC 1.2.1.104). Catalysed by dihydrolipoyl dehydrogenase: GM415_16445, lpdA (GM415_17685); pyruvate dehydrogenase E2 component (dihydrolipoyllysine-residue acetyltransferase): GM415_17385. Alternatively: 2 Reduced ferredoxin + Acetyl-CoA + CO2 + 2 H+ <=> 2 Oxidized ferredoxin + Pyruvate + CoA (R01196, EC 1.2.7.1, 1.2.7.11). Catalysed by 2-oxoglutarate/2-oxoacid ferredoxin oxidoreductase subunit alpha: vorB (GM415_05025), GM415_13530, GM415_15825; 2-oxoglutarate/2-oxoacid ferredoxin oxidoreductase subunit beta: GM415_05020, GM415_13535, GM415_15820; pyruvate-ferredoxin/flavodoxin oxidoreductase: nifJ (GM415_13150), nifJ (GM415_17040). Alternatively: Pyruvate + CoA + Oxidized flavodoxin <=> Acetyl-CoA + CO2 + Reduced flavodoxin (R10866, EC 1.2.8.1). Catalysed by pyruvate-ferredoxin/flavodoxin oxidoreductase: nifJ.
4) Enzyme N6-(dihydrolipoyl)lysine <=> Enzyme N6-(lipoyl)lysine. Enzyme N6-(dihydrolipoyl)lysine + NAD+ <=> Enzyme N6-(lipoyl)lysine + NADH + H+ (R07618, EC 1.8.1.4). Catalysed by dihydrolipoyl dehydrogenase: GM415_16445, lpdA.

[Phosphate acetyltransferase-acetate kinase pathway, acetyl-CoA => acetate (module M00579, complete in this genome)]
1) Acetyl-CoA <=> Acetyl phosphate. Acetyl-CoA + Orthophosphate <=> CoA + Acetyl phosphate (R00230, EC 2.3.1.8). Catalysed by phosphate acetyltransferase: GM415_17020.
2) Acetyl phosphate <=> Acetate. ATP + Acetate <=> ADP + Acetyl phosphate (R00315, EC 2.7.2.1). Catalysed by acetate kinase: GM415_17015.

[Further reactions]
- (S)-Malate <=> Pyruvate + CO2. (S)-Malate + NADP+ <=> Pyruvate + CO2 + NADPH + H+ (R00216, EC 1.1.1.40). Catalysed by malate dehydrogenase (oxaloacetate-decarboxylating)(NADP+): GM415_08000.
- Pyruvate <=> Phosphoenolpyruvate. ATP + Pyruvate + H2O <=> AMP + Phosphoenolpyruvate + Orthophosphate (R00199, EC 2.7.9.2). Catalysed by pyruvate, water dikinase: GM415_04850, GM415_08680, GM415_09260, GM415_09490, GM415_14670.
- Phosphoenolpyruvate => Pyruvate. ATP + Pyruvate <=> ADP + Phosphoenolpyruvate (R00200, EC 2.7.1.40). Catalysed by pyruvate kinase: pyk (GM415_08280).
- Acetyl phosphate => Acetate. Acetyl phosphate + H2O <=> Acetate + Orthophosphate (R00317, EC 3.6.1.7). Catalysed by acylphosphatase: GM415_01675, GM415_07855.
- Acetate <=> Acetyl-CoA. ATP + Acetate + CoA <=> ADP + Acetyl-CoA + Orthophosphate (R00229, EC 6.2.1.13). Catalysed by acetate---CoA ligase (ADP-forming): GM415_07510, GM415_10170.
- Acetate <=> Acetyl adenylate. ATP + Acetate <=> Diphosphate + Acetyl adenylate (R00316, EC 6.2.1.1). Catalysed by acetyl-CoA synthetase: GM415_02705, acs (GM415_04580), acs (GM415_05950).
- Acetyl adenylate <=> Acetyl-CoA. Acetyl adenylate + CoA <=> AMP + Acetyl-CoA (R00236, EC 6.2.1.1). Catalysed by acetyl-CoA synthetase: GM415_02705, acs.
- Acetyl-CoA => (R)-2-Hydroxybutane-1,2,4-tricarboxylate. Acetyl-CoA + H2O + 2-Oxoglutarate <=> (R)-2-Hydroxybutane-1,2,4-tricarboxylate + CoA (R00271, EC 2.3.3.14). Catalysed by homocitrate synthase NifV: GM415_09385.
- Pyruvate => Oxaloacetate. ATP + Pyruvate + HCO3- <=> ADP + Orthophosphate + Oxaloacetate (R00344, EC 6.4.1.1). Catalysed by pyruvate carboxylase: GM415_14675; pyruvate carboxylase subunit A: GM415_13560.
- Acetyl-CoA => Malonyl-CoA. ATP + Acetyl-CoA + HCO3- <=> ADP + Orthophosphate + Malonyl-CoA (R00742, EC 6.4.1.2). Catalysed by acetyl-CoA carboxylase carboxyl transferase subunit alpha: GM415_13555, GM415_15780.
- Acetyl-CoA => alpha-Isopropylmalate. alpha-Isopropylmalate + CoA <=> Acetyl-CoA + 3-Methyl-2-oxobutanoic acid + H2O (R01213, EC 2.3.3.13). Catalysed by 2-isopropylmalate synthase: GM415_12700, GM415_14380.
- Phosphoenolpyruvate => Pyruvate. Nucleoside triphosphate + Pyruvate <=> NDP + Phosphoenolpyruvate (R02320, EC 2.7.1.40). Catalysed by pyruvate kinase: pyk.
- (S)-Malate <=> Fumarate. (S)-Malate <=> Fumarate + H2O (R01082, EC 4.2.1.2). Catalysed by fumarate hydratase subunit alpha: GM415_12155; fumarate hydratase subunit beta: GM415_12160; fumarate hydratase, class II: fumC (GM415_05405).
- Fumarate => Succinate. Quinone + Succinate <=> Hydroquinone + Fumarate (R02164, EC 1.3.5.1). Catalysed by succinate dehydrogenase flavoprotein subunit: GM415_12145; succinate dehydrogenase iron-sulfur subunit: GM415_12150; succinate dehydrogenase subunit C: GM415_12140.
- Acetaldehyde <=> Acetyl-CoA. Acetaldehyde + CoA + NAD+ <=> Acetyl-CoA + NADH + H+ (R00228, EC 1.2.1.10). Catalysed by acetaldehyde dehydrogenase (acetylating): GM415_17795.
- Ethanol <=> Acetaldehyde. Ethanol + NAD+ <=> Acetaldehyde + NADH + H+ (R00754, EC 1.1.1.1). Catalysed by alcohol dehydrogenase: GM415_09685, GM415_15920.
- (R)-S-Lactoylglutathione => (R)-Lactate. (R)-S-Lactoylglutathione + H2O <=> Glutathione + (R)-Lactate (R01736, EC 3.1.2.6). Catalysed by hydroxyacylglutathione hydrolase: GM415_00100, GM415_08130.

[Modules complete in this genome]
- Phosphate acetyltransferase-acetate kinase pathway, acetyl-CoA => acetate (M00579)
- Pyruvate oxidation, pyruvate => acetyl-CoA (M00307)
